One subsystem of EMBL GEMs Paracoccus aminovorans HPD 2, a genome-scale metabolic model of Paracoccus aminovorans HPD 2: 6 reactions and 8 genes.
The model file names no subsystems; reactions are grouped by the subsystem or pathway that their identifiers have in BiGG, VMH, KEGG or MetaCyc, so a group may be only a fragment of its pathway.

1. Malate synthase, EC 2.3.3.9
   Acetyl-CoA + Glyoxylate + H2O => CoA + H+ + L-Malate  (cytosol)
   Genes: WP_062560662.1

2. Malic enzyme (NADP), EC 1.1.1.40
   L-Malate + NADP+ => CO2 + NADPH + Pyruvate  (cytosol)
   Genes: WP_062562586.1 or WP_062563414.1

3. Inorganic diphosphatase, EC 3.6.1.1
   H2O + Diphosphate => H+ + 2 Phosphate  (cytosol)
   Genes: WP_062560483.1 or WP_062560725.1 or WP_062561532.1

4. Inorganic triphosphatase, EC 3.6.1.25
   H2O + Inorganic triphosphate => H+ + Phosphate + Diphosphate  (cytosol)
   Genes: WP_062560725.1 or WP_062561532.1

5. Phosphoenolpyruvate carboxylase, EC 4.1.1.31
   CO2 + H2O + Phosphoenolpyruvate => H+ + Oxaloacetate + Phosphate  (cytosol)
   Genes: WP_062563798.1

6. Phosphoenolpyruvate carboxykinase, EC 4.1.1.49
   ATP + Oxaloacetate => ADP + CO2 + Phosphoenolpyruvate  (cytosol)
   Genes: WP_062563592.1

Genes: WP_062560662.1, WP_062562586.1, WP_062563414.1, WP_062560483.1, WP_062560725.1, WP_062561532.1, WP_062563798.1, WP_062563592.1

Subsystem: Anaplerotic Reactions